One subsystem of EMBL GEMs Aquifex aeolicus VF5, a genome-scale metabolic model of Aquifex aeolicus VF5: 10 reactions and 4 genes.
The model file names no subsystems; reactions are grouped by the subsystem or pathway that their identifiers have in BiGG, VMH, KEGG or MetaCyc, so a group may be only a fragment of its pathway.

1. Cyanate aminohydrolase, EC 4.2.1.104
   Cyanate + 3 H+ + Bicarbonate => 2 CO2 + Ammonium  (cytosol)
   Genes: NP_213147.1

2. L-glutamate ferredoxin oxidoreductase, EC 1.4.7.1
   2-Oxoglutarate + L-Glutamine + 2 H+ + 2 Reduced ferredoxin => 2 L-Glutamate + 2 Oxidized ferredoxin  (cytosol)
   Genes: NP_214077.1

3. Nitrate reductase (Ubiquinol-8)
   Ubiquinol-8 [cytosol] + Nitrate [periplasm] => Ubiquinone-8 [cytosol] + H2O [periplasm] + Nitrite [periplasm]

4. Nitrite Reductase (Ubiquinole-8, periplasm)
   3 Ubiquinol-8 [cytosol] + 2 H+ [periplasm] + Nitrite [periplasm] => 3 Ubiquinone-8 [cytosol] + 2 H2O [periplasm] + Ammonium [periplasm]

5. Nitrite Reductase (Menaquinole-8, periplasm)
   3 Menaquinol 8 [cytosol] + 2 H+ [periplasm] + Nitrite [periplasm] => 3 Menaquinone 8 [cytosol] + 2 H2O [periplasm] + Ammonium [periplasm]

6. Nitric oxide dioxygenase, EC 1.14.12.17
   NADH + 2 Nitric oxide + 2 O2 => H+ + NAD+ + 2 Nitrate  (cytosol)
   Genes: NP_213146.1

7. Ferredoxin-nitrate reductase, EC 1.7.7.2
   2 H+ + Nitrate + 2 Reduced ferredoxin => H2O + Nitrite + 2 Oxidized ferredoxin  (cytosol)
   Genes: NP_213150.1

8. Ferredoxin-Nitrite Reductase, EC 1.7.7.1
   8 H+ + Nitrite + 6 Reduced ferredoxin => 2 H2O + Ammonium + 6 Oxidized ferredoxin  (cytosol)

9. Nitrate reductase (Cytochrome c) periplasmic
   4 H+ [cytosol] + Nitrate [cytosol] + 2 Ferrocytochrome C [cytosol] => H2O [cytosol] + Nitrite [cytosol] + 2 H+ [periplasm] + 2 Ferricytochrome c [cytosol]

10. Nitric oxide dioxygenase, EC 1.14.12.17
   NADPH + 2 Nitric oxide + 2 O2 => H+ + NADP+ + 2 Nitrate  (cytosol)
   Genes: NP_213146.1

Subsystem: Nitrogen metabolism